EMBL GEMs Nocardia mikamii NBRC 108933: Oxidative Phosphorylation
Organism: Nocardia mikamii NBRC 108933
20 reactions and 40 genes.
The model file names no subsystems; reactions are grouped by the subsystem or pathway that their identifiers have in BiGG, VMH, KEGG or MetaCyc, so a group may be only a fragment of its pathway.

reaction | equation | compartment | EC | gene rule | PMID
CA2abc: Calcium transport via ABC system | ATP [cytosol] + H2O [cytosol] + Calcium [extracellular space] => ADP [cytosol] + Calcium [cytosol] + H+ [cytosol] + Phosphate [cytosol] | several | 3.6.3.8 | WP_084513166.1 | -
CYTBD: Cytochrome oxidase bd (ubiquinol-8: 2 protons) | 2 H+ [cytosol] + 0.5 O2 [cytosol] + Ubiquinol-8 [cytosol] => H2O [cytosol] + Ubiquinone-8 [cytosol] + 2 H+ [extracellular space] | several | - | WP_062994419.1 and WP_062994420.1 and WP_063920635.1 and WP_084512345.1 | -
FDH2: Formate dehydrogenase (quinone-8: 2 protons) | Formate [cytosol] + 3 H+ [cytosol] + Ubiquinone-8 [cytosol] => CO2 [cytosol] + Ubiquinol-8 [cytosol] + 2 H+ [extracellular space] | several | 1.2.2.1 | WP_063001406.1 | -
L_LACD2: L-Lactate dehydrogenase (ubiquinone) | L-Lactate + Ubiquinone-8 => Pyruvate + Ubiquinol-8 | cytosol | 1.1.2.3 | WP_062999365.1 or (WP_062999624.1 and WP_062999625.1 and WP_062999627.1) | -
POX: Pyruvate oxidase | H2O + Pyruvate + Ubiquinone-8 => Acetate + CO2 + Ubiquinol-8 | cytosol | - | WP_062998889.1 | -
NADH5: NADH dehydrogenase (ubiquinone-8 ) | H+ + NADH + Ubiquinone-8 => NAD+ + Ubiquinol-8 | cytosol | - | WP_062999652.1 or WP_084512951.1 or WP_084513059.1 | -
NADH9: NADH dehydrogenase (demethylmenaquinone-8 & 0 protons) | 2-Demethylmenaquinone 8 + H+ + NADH => 2-Demethylmenaquinol 8 + NAD+ | cytosol | - | WP_062999652.1 or WP_084513059.1 | -
NADPHQR2: NADPH Quinone Reductase (Ubiquinone-8) | H+ + NADPH + Ubiquinone-8 => NADP+ + Ubiquinol-8 | cytosol | - | WP_062995770.1 or WP_062997546.1 or WP_063002078.1 | -
NADPHQR4: NADPH Quinone Reductase (2-Demethylmenaquinone-8) | 2-Demethylmenaquinone 8 + H+ + NADPH => 2-Demethylmenaquinol 8 + NADP+ | cytosol | - | WP_062997546.1 | -
NADTRHD: NAD transhydrogenase | NAD+ + NADPH => NADH + NADP+ | cytosol | 1.6.1.3 | WP_062994053.1 and WP_062994054.1 and WP_062994088.1 | -
NO3R1: Nitrate reductase (Ubiquinol-8) | 2 H+ [cytosol] + Nitrate [cytosol] + Ubiquinol-8 [cytosol] => H2O [cytosol] + Nitrite [cytosol] + Ubiquinone-8 [cytosol] + 2 H+ [extracellular space] | several | - | WP_063001438.1 and WP_063001439.1 and WP_084513294.1 and WP_084513295.1 | -
NTRIR2x: Nitrite Reductase (NADH) | 5 H+ + 3 NADH + Nitrite => 2 H2O + 3 NAD+ + Ammonium | cytosol | 1.7.1.4 | WP_063000539.1 and WP_063001421.1 and WP_063001422.1 | -
QRr | H+ + NADPH + Ubiquinone => NADP+ + Ubiquinol | cytosol | - | WP_063001687.1 | -
TRDR: Thioredoxin reductase (NADPH) | H+ + NADPH + Oxidized thioredoxin => NADP+ + Reduced thioredoxin | cytosol | 1.8.1.9 | WP_062994949.1 or WP_062995117.1 or WP_062996312.1 or WP_062998952.1 or WP_063001100.1 | -
CYO1a | 2 H+ [cytosol] + 2 Ferricytochrome c [cytosol] + Ubiquinol [cytosol] => 2 H+ [extracellular space] + 2 Ferrocytochrome c C42H53FeN8O6S2 [cytosol] + Ubiquinone [cytosol] | several | - | WP_062999110.1 and WP_084513082.1 and WP_084513129.1 | -
CYO1b | 0.5 O2 + 2 Ferrocytochrome c C42H53FeN8O6S2 => H2O + 2 Ferricytochrome c | cytosol | - | WP_039778891.1 and WP_062999114.1 and WP_062999678.1 and WP_084513084.1 | -
L_LACD3: L-Lactate dehydrogenase (menaquinone) | L-Lactate + Menaquinone 8 => Menaquinol 8 + Pyruvate | cytosol | 1.1.2.3 | WP_062999365.1 or (WP_062999624.1 and WP_062999625.1 and WP_062999627.1) | -
NO3R2: Nitrate reductase (Menaquinol-8) | 2 H+ [cytosol] + Menaquinol 8 [cytosol] + Nitrate [cytosol] => H2O [cytosol] + Menaquinone 8 [cytosol] + Nitrite [cytosol] + 2 H+ [extracellular space] | several | - | WP_063001438.1 and WP_063001439.1 and WP_084513294.1 and WP_084513295.1 | -
NADH10: NADH dehydrogenase (menaquinone-8 & 0 protons) | H+ + Menaquinone 8 + NADH => Menaquinol 8 + NAD+ | cytosol | - | WP_062999652.1 or WP_084513059.1 | -
NADPHQR3: NADPH Quinone Reductase (Menaquinone-8) | H+ + Menaquinone 8 + NADPH => Menaquinol 8 + NADP+ | cytosol | - | WP_062997546.1 | -